AGORA2 Citrobacter amalonaticus YG8: Thiamine metabolism
Organism: Citrobacter amalonaticus YG8
9 reactions and 9 genes.

1. 4-amino-5-hydroxymethyl-2-methylpyrimidine synthetase (AHMMPS)
   5-amino-1-(5-phospho-D-ribosyl)imidazole + H2O -> 4-Amino-5-hydroxymethyl-2-methylpyrimidine + glycolaldehyde + 0.5 O2 + phosphate  (cytosol)
   Genes: Citrobacter_amalonaticus_YG8__.RAST.CDS.2140

2. hydroxymethylpyrimidine kinase (ATP) (HMPK1), EC 2.7.1.49
   4-Amino-5-hydroxymethyl-2-methylpyrimidine + ATP -> 4-Amino-2-methyl-5-phosphomethylpyrimidine + ADP + H+  (cytosol)
   Genes: Citrobacter_amalonaticus_YG8__.RAST.CDS.4447

3. phosphomethylpyrimidine kinase (PMPK), EC 2.7.4.7
   4-Amino-2-methyl-5-phosphomethylpyrimidine + ATP -> 2-Methyl-4-amino-5-hydroxymethylpyrimidine diphosphate + ADP  (cytosol)
   Genes: Citrobacter_amalonaticus_YG8__.RAST.CDS.4447

4. thiamine-phosphate diphosphorylase (TMPPP), EC 2.5.1.3
   2-Methyl-4-amino-5-hydroxymethylpyrimidine diphosphate + 4-Methyl-5-(2-phosphoethyl)-thiazole + H+ -> Diphosphate + Thiamin monophosphate  (cytosol)
   Genes: Citrobacter_amalonaticus_YG8__.RAST.CDS.2139

5. thiamine-phosphate kinase (TMPK), EC 2.7.4.16
   ATP + Thiamin monophosphate -> ADP + Thiamine diphosphate  (cytosol)
   Genes: Citrobacter_amalonaticus_YG8__.RAST.CDS.3617

6. 4-amino-2-methyl-5-phosphomethylpyrimidine synthetase (AMPMS2)
   5-amino-1-(5-phospho-D-ribosyl)imidazole + H2O + NAD+ -> 4-Amino-2-methyl-5-phosphomethylpyrimidine + 2 Formate + 3 H+ + NADH  (cytosol)

7. hydroxyethylthiazole kinase (HETZK), EC 2.7.1.50
   4-Methyl-5-(2-hydroxyethyl)-thiazole + ATP -> 4-Methyl-5-(2-phosphoethyl)-thiazole + ADP + H+  (cytosol)
   Genes: Citrobacter_amalonaticus_YG8__.RAST.CDS.4448

8. thiazole phosphate synthesis (THZPSN)
   ATP + L-cysteine + 1-deoxy-D-xylulose 5-phosphate + L-tyrosine -> 4-Hydroxy-benzyl alcohol + 4-Methyl-5-(2-phosphoethyl)-thiazole + L-alanine + AMP + CO2 + H2O + H+ + Diphosphate  (cytosol)
   Genes: Citrobacter_amalonaticus_YG8__.RAST.CDS.2137 and Citrobacter_amalonaticus_YG8__.RAST.CDS.2138 and unknown gene and Citrobacter_amalonaticus_YG8__.RAST.CDS.2136 and unknown genes

9. thiamine kinase (TMK), EC 2.7.1.89
   ATP + Thiamin -> ADP + H+ + Thiamin monophosphate  (cytosol)
   Genes: Citrobacter_amalonaticus_YG8__.RAST.CDS.374

Genes: Citrobacter_amalonaticus_YG8__.RAST.CDS.2140, Citrobacter_amalonaticus_YG8__.RAST.CDS.4448, Citrobacter_amalonaticus_YG8__.RAST.CDS.4447, Citrobacter_amalonaticus_YG8__.RAST.CDS.2137, Citrobacter_amalonaticus_YG8__.RAST.CDS.2138, Citrobacter_amalonaticus_YG8__.RAST.CDS.2136, Citrobacter_amalonaticus_YG8__.RAST.CDS.374, Citrobacter_amalonaticus_YG8__.RAST.CDS.3617, Citrobacter_amalonaticus_YG8__.RAST.CDS.2139